A KEGG organism pathway
Organism: Mycobacteroides chelonae (Prokaryotes > Bacteria > Actinomycetota > Mycobacteroides)
Derived from the reference map by orthology, which does not show that the pathway is active here.
Only part of this genome's gene assignments is listed here.

Reactions
* 5-Carboxy-2-pentenoyl-CoA => (3S)-3-Hydroxyadipyl-CoA. 5-Carboxy-2-pentenoyl-CoA + H2O <=> (3S)-3-Hydroxyadipyl-CoA (R06942, EC 4.2.1.17). Catalysed by enoyl-CoA hydratase: BB28_13665; 3-hydroxyacyl-CoA dehydrogenase / enoyl-CoA hydratase / 3-hydroxybutyryl-CoA epimerase: BB28_03965.
* (3S)-3-Hydroxyadipyl-CoA => 3-Oxoadipyl-CoA. (3S)-3-Hydroxyadipyl-CoA + NAD+ <=> 3-Oxoadipyl-CoA + NADH + H+ (R06941, EC 1.1.1.35). Catalysed by 3-hydroxyacyl-CoA dehydrogenase / enoyl-CoA hydratase / 3-hydroxybutyryl-CoA epimerase: BB28_03965.
* Cyclohexane => Cyclohexanol. Cyclohexane + Oxygen + NADH + H+ <=> Cyclohexanol + NAD+ + H2O (R06945, EC 1.14.15.3). Catalysed by alkane 1-monooxygenase: BB28_18405.

The pathway described above: Caprolactam degradation - Mycobacteroides chelonae
KEGG pathway mche00930
Class: Metabolism > Xenobiotics biodegradation and metabolism
